Organism: Leptonychotes weddellii. Proteins placed by automatic annotation (unreviewed entries).

Member: molybdopterin synthase (EC 2.8.1.12). Genes: MOCS2 (A0A2U3XJS6)
  2 [molybdopterin-synthase sulfur-carrier protein]-C-terminal-Gly-aminoethanethioate + cyclic pyranopterin phosphate + H2O = molybdopterin + 2 [molybdopterin-synthase sulfur-carrier protein]-C-terminal Gly-Gly + 2 H(+) [RHEA:26333]
Member: molybdopterin molybdotransferase (EC 2.10.1.1); molybdopterin adenylyltransferase (EC 2.7.7.75). Genes: GPHN (A0A2U3XTC9)
  adenylyl-molybdopterin + molybdate = Mo-molybdopterin + AMP + H(+) [RHEA:35047]
  molybdopterin + ATP + H(+) = adenylyl-molybdopterin + diphosphate [RHEA:31331]
Member: molybdopterin-synthase adenylyltransferase (EC 2.7.7.80); molybdopterin synthase sulfurtransferase (EC 2.8.1.11). Genes: MOCS3 (A0A2U3YL40)
  [molybdopterin-synthase sulfur-carrier protein]-C-terminal Gly-Gly + ATP + H(+) = [molybdopterin-synthase sulfur-carrier protein]-C-terminal Gly-Gly-AMP + diphosphate [RHEA:43616]
  [molybdopterin-synthase sulfur-carrier protein]-C-terminal Gly-Gly-AMP + S-sulfanyl-L-cysteinyl-[cysteine desulfurase] + AH2 = [molybdopterin-synthase sulfur-carrier protein]-C-terminal-Gly-aminoethanethioate + L-cysteinyl-[cysteine desulfurase] + A + AMP + 2 H(+) [RHEA:48612]
Member: cyclic pyranopterin monophosphate synthase (EC 4.6.1.17); GTP 3',8-cyclase (EC 4.1.99.22). Genes: MOCS1 (A0A2U3YJL8)
  (8S)-3',8-cyclo-7,8-dihydroguanosine 5'-triphosphate = cyclic pyranopterin phosphate + diphosphate [RHEA:49580]
  GTP + AH2 + S-adenosyl-L-methionine = (8S)-3',8-cyclo-7,8-dihydroguanosine 5'-triphosphate + 5'-deoxyadenosine + L-methionine + A + H(+) [RHEA:49576]
Other members. Genes: LOC102741700 (A0A2U3Y6T9)

Pathway: molybdopterin biosynthesis (cofactor biosynthesis) in Leptonychotes weddellii.
